Xenobiotics metabolism in Homo sapiens (part 1 of 5)
Subsystem of ecHumanGEM_batch (ecModels, model), a genome-scale metabolic model of Homo sapiens. It holds 1033 reactions and 114 genes.

- 4-(n-nitrosomethylamino)-1-(3-pyridyl)-1-butanone + H+ + NADPH + O2 -> 4-(methylnitrosamino)-1-(1-oxido-3-pyridinyl)-1-butanone + H2O + NADP+ in the cytosol. HMR_7062, no gene assigned.
- 1-nitronaphthalene + 3 H+ -> 1-nitrosonaphthalene + H2O in the cytosol. HMR_7085, no gene assigned.
- 1-nitrosonaphthalene + 2 H+ -> N-hydroxy-1-aminonaphthalene in the cytosol. HMR_7086, no gene assigned.
- 2 H+ + N-hydroxy-1-aminonaphthalene -> 1-naphthylamine + H2O in the cytosol. HMR_7087, no gene assigned.
- benzo[a]pyrene + H+ + NADPH + O2 -> H2O + NADP+ + Benzo[A]Pyrene-2,3-Oxide in the cytosol. Unspecific Monooxygenase (EC 1.14.14.1), no gene assigned.
- H2O + Benzo[A]Pyrene-2,3-Oxide + 5.5556e-05 prot_P34913 -> Benzo[A]Pyrene-2,3-Diol in the cytosol. Microsomal Epoxide Hydrolase (No1), encoded by EPHX2.
- 7,12-dimethylbenz[a]anthracene + H+ + NADPH + O2 -> H2O + NADP+ + 7,12-Dimethylbenz[A]Anthracene-3,4-Oxide in the cytosol. Unspecific Monooxygenase (EC 1.14.14.1), no gene assigned.
- H2O + 7,12-Dimethylbenz[A]Anthracene-3,4-Oxide + 5.5556e-05 prot_P34913 -> 7,12-Dimethylbenz[A]Anthracene-3,4-Diol in the cytosol. Microsomal Epoxide Hydrolase (No1), encoded by EPHX2.
- H+ + NADPH + O2 + 7,12-Dimethylbenz[A]Anthracene-3,4-Diol -> H2O + NADP+ + 7,12-Dimethylbenz[A]Anthracene-3,4-Diol-1,2-Epoxide in the cytosol. Unspecific Monooxygenase (EC 1.14.14.1), no gene assigned.
- H+ + NADPH + O2 + Dibenzo[A,L]Pyrene -> H2O + NADP+ + Dibenzo[A,L]Pyrene-11,12-Epoxide in the cytosol. Unspecific Monooxygenase (EC 1.14.14.1), no gene assigned.
- H2O + Dibenzo[A,L]Pyrene-11,12-Epoxide + 5.5556e-05 prot_P34913 -> Dibenzo[A,L]Pyrene-11,12-Diol in the cytosol. Microsomal Epoxide Hydrolase (No1), encoded by EPHX2.
- NADPH + O2 + Dibenzo[A,L]Pyrene-11,12-Diol -> H+ + H2O + NADP+ + Dibenzo[A,L]Pyrene-11,12-Diol-13,14-Epoxide in the cytosol. Unspecific Monooxygenase (EC 1.14.14.1), no gene assigned.
- benzo[a]pyrene + H+ + NADPH + O2 -> pmet_HMR_6992 in the cytosol. (arm), encoded by CYP3A43 or CYP3A5 or CYP2C18 or CYP1B1 or CYP2C9 or CYP2C8 or CYP1A1 or CYP3A4 or CYP3A7 or CYP2C19 or CYP3A7-CYP3A51P.
- 0.00010808 prot_Q9HB55 + pmet_HMR_6992 -> benzo[a]pyrene-9,10-oxide + H2O + NADP+ in the cytosol. (No1), encoded by CYP3A43.
- benzo[a]pyrene-9,10-oxide -> 9-hydroxybenzo[a]pyrene in the cytosol. HMR_6997, no gene assigned.
- 9-hydroxybenzo[a]pyrene + H+ + NADPH + O2 -> pmet_HMR_7000 in the cytosol. (arm), encoded by CYP3A43 or CYP3A5 or CYP2C18 or CYP1B1 or CYP2C9 or CYP2C8 or CYP1A1 or CYP3A4 or CYP3A7 or CYP2C19 or CYP3A7-CYP3A51P.
- 0.00010808 prot_Q9HB55 + pmet_HMR_7000 -> 9-hydroxybenzo[a]pyrene-4,5-oxide + H2O + NADP+ in the cytosol. (No1), encoded by CYP3A43.
- 0.00010808 prot_P20815 + pmet_HMR_7000 -> 9-hydroxybenzo[a]pyrene-4,5-oxide + H2O + NADP+ in the cytosol. (No2), encoded by CYP3A5.
- 0.00010808 prot_P33260 + pmet_HMR_7000 -> 9-hydroxybenzo[a]pyrene-4,5-oxide + H2O + NADP+ in the cytosol. (No3), encoded by CYP2C18.
- 0.00010808 prot_Q16678 + pmet_HMR_7000 -> 9-hydroxybenzo[a]pyrene-4,5-oxide + H2O + NADP+ in the cytosol. (No4), encoded by CYP1B1.
- 1.177e-05 prot_P11712 + pmet_HMR_7000 -> 9-hydroxybenzo[a]pyrene-4,5-oxide + H2O + NADP+ in the cytosol. (No5), encoded by CYP2C9.
- 0.00010808 prot_P10632 + pmet_HMR_7000 -> 9-hydroxybenzo[a]pyrene-4,5-oxide + H2O + NADP+ in the cytosol. (No6), encoded by CYP2C8.
- 0.00010808 prot_P04798 + pmet_HMR_7000 -> 9-hydroxybenzo[a]pyrene-4,5-oxide + H2O + NADP+ in the cytosol. (No7), encoded by CYP1A1.
- 0.0022222 prot_P08684 + pmet_HMR_7000 -> 9-hydroxybenzo[a]pyrene-4,5-oxide + H2O + NADP+ in the cytosol. (No8), encoded by CYP3A4.
- 0.00010808 prot_P24462 + pmet_HMR_7000 -> 9-hydroxybenzo[a]pyrene-4,5-oxide + H2O + NADP+ in the cytosol. (No9), encoded by CYP3A7.
- 1.177e-05 prot_P33261 + pmet_HMR_7000 -> 9-hydroxybenzo[a]pyrene-4,5-oxide + H2O + NADP+ in the cytosol. (No10), encoded by CYP2C19.
- benzo[a]pyrene-9,10-oxide + H2O + 5.5556e-05 prot_P34913 -> 2 H+ + Benzo[A]Pyrene-9,10-Diol in the cytosol. Microsomal Epoxide Hydrolase (No1), encoded by EPHX2.
- 0.00010808 prot_P20815 + pmet_HMR_6992 -> benzo[a]pyrene-9,10-oxide + H2O + NADP+ in the cytosol. (No2), encoded by CYP3A5.
- 0.00010808 prot_P33260 + pmet_HMR_6992 -> benzo[a]pyrene-9,10-oxide + H2O + NADP+ in the cytosol. (No3), encoded by CYP2C18.
- 0.00010808 prot_Q16678 + pmet_HMR_6992 -> benzo[a]pyrene-9,10-oxide + H2O + NADP+ in the cytosol. (No4), encoded by CYP1B1.
- 1.177e-05 prot_P11712 + pmet_HMR_6992 -> benzo[a]pyrene-9,10-oxide + H2O + NADP+ in the cytosol. (No5), encoded by CYP2C9.
- 0.00010808 prot_P10632 + pmet_HMR_6992 -> benzo[a]pyrene-9,10-oxide + H2O + NADP+ in the cytosol. (No6), encoded by CYP2C8.
- 0.00010808 prot_P04798 + pmet_HMR_6992 -> benzo[a]pyrene-9,10-oxide + H2O + NADP+ in the cytosol. (No7), encoded by CYP1A1.
- 0.0022222 prot_P08684 + pmet_HMR_6992 -> benzo[a]pyrene-9,10-oxide + H2O + NADP+ in the cytosol. (No8), encoded by CYP3A4.
- 0.00010808 prot_P24462 + pmet_HMR_6992 -> benzo[a]pyrene-9,10-oxide + H2O + NADP+ in the cytosol. (No9), encoded by CYP3A7.
- 1.177e-05 prot_P33261 + pmet_HMR_6992 -> benzo[a]pyrene-9,10-oxide + H2O + NADP+ in the cytosol. (No10), encoded by CYP2C19.
- benzo[a]pyrene + H+ + NADPH + O2 -> pmet_HMR_6993 in the cytosol. (arm), encoded by CYP3A43 or CYP3A5 or CYP2C18 or CYP1B1 or CYP2C9 or CYP2C8 or CYP1A1 or CYP3A4 or CYP3A7 or CYP2C19 or CYP3A7-CYP3A51P.
- 0.00010808 prot_Q9HB55 + pmet_HMR_6993 -> benzo[a]pyrene-7,8-oxide + H2O + NADP+ in the cytosol. (No1), encoded by CYP3A43.
- benzo[a]pyrene-7,8-oxide + H2O + 5.2411e-06 prot_P07099 -> benzo[a]pyrene-7,8-diol in the cytosol. (No1), encoded by EPHX1.
- benzo[a]pyrene-7,8-diol + GSH + H+ -> pmet_HMR_6998 in the cytosol. (arm), encoded by MGST1 or GSTO2 or GSTP1 or MGST2 or GSTT2 or GSTM1 or GSTM5 or GSTM3 or MGST3 or GSTO1 or GSTM4 or GSTA4 or GSTA3 or GSTA5 or GSTK1 or GSTM2 or GSTA1 or GSTA2.
- 2.0276e-07 prot_P10620 + pmet_HMR_6998 -> 7,8-dihydro-7-hydroxy-8-S-glutathionyl-benzo[a]pyrene + H2O in the cytosol. (No1), encoded by MGST1.
- 2.0276e-07 prot_Q9H4Y5 + pmet_HMR_6998 -> 7,8-dihydro-7-hydroxy-8-S-glutathionyl-benzo[a]pyrene + H2O in the cytosol. (No2), encoded by GSTO2.
- 2.0276e-07 prot_P09211 + pmet_HMR_6998 -> 7,8-dihydro-7-hydroxy-8-S-glutathionyl-benzo[a]pyrene + H2O in the cytosol. (No3), encoded by GSTP1.
- 2.0276e-07 prot_Q99735 + pmet_HMR_6998 -> 7,8-dihydro-7-hydroxy-8-S-glutathionyl-benzo[a]pyrene + H2O in the cytosol. (No4), encoded by MGST2.
- 2.0276e-07 prot_P09488 + pmet_HMR_6998 -> 7,8-dihydro-7-hydroxy-8-S-glutathionyl-benzo[a]pyrene + H2O in the cytosol. (No5), encoded by GSTM1.
- 2.0276e-07 prot_P46439 + pmet_HMR_6998 -> 7,8-dihydro-7-hydroxy-8-S-glutathionyl-benzo[a]pyrene + H2O in the cytosol. (No6), encoded by GSTM5.
- 2.0276e-07 prot_P21266 + pmet_HMR_6998 -> 7,8-dihydro-7-hydroxy-8-S-glutathionyl-benzo[a]pyrene + H2O in the cytosol. (No7), encoded by GSTM3.
- 2.0276e-07 prot_O14880 + pmet_HMR_6998 -> 7,8-dihydro-7-hydroxy-8-S-glutathionyl-benzo[a]pyrene + H2O in the cytosol. (No8), encoded by MGST3.
- 2.0276e-07 prot_P78417 + pmet_HMR_6998 -> 7,8-dihydro-7-hydroxy-8-S-glutathionyl-benzo[a]pyrene + H2O in the cytosol. (No9), encoded by GSTO1.
- 2.0276e-07 prot_Q03013 + pmet_HMR_6998 -> 7,8-dihydro-7-hydroxy-8-S-glutathionyl-benzo[a]pyrene + H2O in the cytosol. (No10), encoded by GSTM4.
- 2.0276e-07 prot_O15217 + pmet_HMR_6998 -> 7,8-dihydro-7-hydroxy-8-S-glutathionyl-benzo[a]pyrene + H2O in the cytosol. (No11), encoded by GSTA4.
- 2.0276e-07 prot_Q16772 + pmet_HMR_6998 -> 7,8-dihydro-7-hydroxy-8-S-glutathionyl-benzo[a]pyrene + H2O in the cytosol. (No12), encoded by GSTA3.
- 2.0276e-07 prot_Q7RTV2 + pmet_HMR_6998 -> 7,8-dihydro-7-hydroxy-8-S-glutathionyl-benzo[a]pyrene + H2O in the cytosol. (No13), encoded by GSTA5.
- 2.0276e-07 prot_Q9Y2Q3 + pmet_HMR_6998 -> 7,8-dihydro-7-hydroxy-8-S-glutathionyl-benzo[a]pyrene + H2O in the cytosol. (No14), encoded by GSTK1.
- 2.0276e-07 prot_P28161 + pmet_HMR_6998 -> 7,8-dihydro-7-hydroxy-8-S-glutathionyl-benzo[a]pyrene + H2O in the cytosol. (No15), encoded by GSTM2.
- 2.0276e-07 prot_P08263 + pmet_HMR_6998 -> 7,8-dihydro-7-hydroxy-8-S-glutathionyl-benzo[a]pyrene + H2O in the cytosol. (No16), encoded by GSTA1.
- 2.0276e-07 prot_P09210 + pmet_HMR_6998 -> 7,8-dihydro-7-hydroxy-8-S-glutathionyl-benzo[a]pyrene + H2O in the cytosol. (No17), encoded by GSTA2.
- benzo[a]pyrene-7,8-diol + H+ + NADPH + O2 -> pmet_HMR_6999 in the cytosol. (arm), encoded by CYP3A43 or CYP3A5 or CYP2C18 or CYP1B1 or CYP2C9 or CYP2C8 or CYP1A1 or CYP3A4 or CYP3A7 or CYP2C19 or CYP3A7-CYP3A51P.
- 0.00010808 prot_Q9HB55 + pmet_HMR_6999 -> benzo[a]pyrene-7,8-dihydrodiol-9,10-oxide + H2O + NADP+ in the cytosol. (No1), encoded by CYP3A43.
- 0.00010808 prot_P20815 + pmet_HMR_6999 -> benzo[a]pyrene-7,8-dihydrodiol-9,10-oxide + H2O + NADP+ in the cytosol. (No2), encoded by CYP3A5.
- 0.00010808 prot_P33260 + pmet_HMR_6999 -> benzo[a]pyrene-7,8-dihydrodiol-9,10-oxide + H2O + NADP+ in the cytosol. (No3), encoded by CYP2C18.
- 0.00010808 prot_Q16678 + pmet_HMR_6999 -> benzo[a]pyrene-7,8-dihydrodiol-9,10-oxide + H2O + NADP+ in the cytosol. (No4), encoded by CYP1B1.
- 1.177e-05 prot_P11712 + pmet_HMR_6999 -> benzo[a]pyrene-7,8-dihydrodiol-9,10-oxide + H2O + NADP+ in the cytosol. (No5), encoded by CYP2C9.
- 0.00010808 prot_P10632 + pmet_HMR_6999 -> benzo[a]pyrene-7,8-dihydrodiol-9,10-oxide + H2O + NADP+ in the cytosol. (No6), encoded by CYP2C8.
- 0.00010808 prot_P04798 + pmet_HMR_6999 -> benzo[a]pyrene-7,8-dihydrodiol-9,10-oxide + H2O + NADP+ in the cytosol. (No7), encoded by CYP1A1.
- 0.0022222 prot_P08684 + pmet_HMR_6999 -> benzo[a]pyrene-7,8-dihydrodiol-9,10-oxide + H2O + NADP+ in the cytosol. (No8), encoded by CYP3A4.
- 0.00010808 prot_P24462 + pmet_HMR_6999 -> benzo[a]pyrene-7,8-dihydrodiol-9,10-oxide + H2O + NADP+ in the cytosol. (No9), encoded by CYP3A7.
- 1.177e-05 prot_P33261 + pmet_HMR_6999 -> benzo[a]pyrene-7,8-dihydrodiol-9,10-oxide + H2O + NADP+ in the cytosol. (No10), encoded by CYP2C19.
- benzo[a]pyrene-7,8-diol + 5.2411e-06 prot_P07099 -> benzo[a]pyrene-7,8-oxide + H2O in the cytosol. (reversible) (No1), encoded by EPHX1.
- 0.00010808 prot_P20815 + pmet_HMR_6993 -> benzo[a]pyrene-7,8-oxide + H2O + NADP+ in the cytosol. (No2), encoded by CYP3A5.
- 0.00010808 prot_P33260 + pmet_HMR_6993 -> benzo[a]pyrene-7,8-oxide + H2O + NADP+ in the cytosol. (No3), encoded by CYP2C18.
- 0.00010808 prot_Q16678 + pmet_HMR_6993 -> benzo[a]pyrene-7,8-oxide + H2O + NADP+ in the cytosol. (No4), encoded by CYP1B1.
- 1.177e-05 prot_P11712 + pmet_HMR_6993 -> benzo[a]pyrene-7,8-oxide + H2O + NADP+ in the cytosol. (No5), encoded by CYP2C9.
- 0.00010808 prot_P10632 + pmet_HMR_6993 -> benzo[a]pyrene-7,8-oxide + H2O + NADP+ in the cytosol. (No6), encoded by CYP2C8.
- 0.00010808 prot_P04798 + pmet_HMR_6993 -> benzo[a]pyrene-7,8-oxide + H2O + NADP+ in the cytosol. (No7), encoded by CYP1A1.
- 0.0022222 prot_P08684 + pmet_HMR_6993 -> benzo[a]pyrene-7,8-oxide + H2O + NADP+ in the cytosol. (No8), encoded by CYP3A4.
- 0.00010808 prot_P24462 + pmet_HMR_6993 -> benzo[a]pyrene-7,8-oxide + H2O + NADP+ in the cytosol. (No9), encoded by CYP3A7.
- 1.177e-05 prot_P33261 + pmet_HMR_6993 -> benzo[a]pyrene-7,8-oxide + H2O + NADP+ in the cytosol. (No10), encoded by CYP2C19.
- benzo[a]pyrene + H+ + NADPH + O2 -> pmet_HMR_6994 in the cytosol. (arm), encoded by CYP3A43 or CYP3A5 or CYP2C18 or CYP1B1 or CYP2C9 or CYP2C8 or CYP1A1 or CYP3A4 or CYP3A7 or CYP2C19 or CYP3A7-CYP3A51P.
- 0.00010808 prot_Q9HB55 + pmet_HMR_6994 -> benzo[a]pyrene-4,5-oxide + H2O + NADP+ in the cytosol. (No1), encoded by CYP3A43.
- benzo[a]pyrene-4,5-oxide + H2O + 5.5556e-05 prot_P34913 -> 2 H+ + Benzo[A]Pyrene-4,5-Diol in the cytosol. Microsomal Epoxide Hydrolase (No1), encoded by EPHX2.
- benzo[a]pyrene-4,5-oxide + GSH + H+ -> pmet_HMR_6995_REV in the cytosol. (reversible) (arm), encoded by MGST1 or GSTO2 or GSTP1 or MGST2 or GSTT2 or GSTM1 or GSTM5 or GSTM3 or MGST3 or GSTO1 or GSTM4 or GSTA4 or GSTA3 or GSTA5 or GSTK1 or GSTM2 or GSTA1 or GSTA2.
- 2.0276e-07 prot_P10620 + pmet_HMR_6995_REV -> 4,5-dihydro-4-hydroxy-5-S-glutathionyl-benzo[a]pyrene in the cytosol. (reversible) (No1), encoded by MGST1.
- 4,5-dihydro-4-hydroxy-5-S-glutathionyl-benzo[a]pyrene -> pmet_HMR_6995 in the cytosol. (arm), encoded by MGST1 or GSTO2 or GSTP1 or MGST2 or GSTT2 or GSTM1 or GSTM5 or GSTM3 or MGST3 or GSTO1 or GSTM4 or GSTA4 or GSTA3 or GSTA5 or GSTK1 or GSTM2 or GSTA1 or GSTA2.
- 2.8935e-08 prot_P10620 + pmet_HMR_6995 -> benzo[a]pyrene-4,5-oxide + GSH + H+ in the cytosol. (No1), encoded by MGST1.
- (1R,2S)-naphthalene 1,2-oxide + GSH -> pmet_HMR_7003 in the cytosol. (arm), encoded by MGST1 or GSTO2 or GSTP1 or MGST2 or GSTT2 or GSTM1 or GSTM5 or GSTM3 or MGST3 or GSTO1 or GSTM4 or GSTA4 or GSTA3 or GSTA5 or GSTK1 or GSTM2 or GSTA1 or GSTA2.
- 2.0276e-07 prot_P10620 + pmet_HMR_7003 -> (1R)-hydroxy-(2R)-glutathionyl-1,2-dihydronaphthalene + H+ in the cytosol. (No1), encoded by MGST1.
- 2.0276e-07 prot_Q9H4Y5 + pmet_HMR_7003 -> (1R)-hydroxy-(2R)-glutathionyl-1,2-dihydronaphthalene + H+ in the cytosol. (No2), encoded by GSTO2.
- 2.0276e-07 prot_P09211 + pmet_HMR_7003 -> (1R)-hydroxy-(2R)-glutathionyl-1,2-dihydronaphthalene + H+ in the cytosol. (No3), encoded by GSTP1.
- 2.0276e-07 prot_Q99735 + pmet_HMR_7003 -> (1R)-hydroxy-(2R)-glutathionyl-1,2-dihydronaphthalene + H+ in the cytosol. (No4), encoded by MGST2.
- 2.0276e-07 prot_P09488 + pmet_HMR_7003 -> (1R)-hydroxy-(2R)-glutathionyl-1,2-dihydronaphthalene + H+ in the cytosol. (No5), encoded by GSTM1.
- 2.0276e-07 prot_P46439 + pmet_HMR_7003 -> (1R)-hydroxy-(2R)-glutathionyl-1,2-dihydronaphthalene + H+ in the cytosol. (No6), encoded by GSTM5.
- 2.0276e-07 prot_P21266 + pmet_HMR_7003 -> (1R)-hydroxy-(2R)-glutathionyl-1,2-dihydronaphthalene + H+ in the cytosol. (No7), encoded by GSTM3.
- 2.0276e-07 prot_O14880 + pmet_HMR_7003 -> (1R)-hydroxy-(2R)-glutathionyl-1,2-dihydronaphthalene + H+ in the cytosol. (No8), encoded by MGST3.
- 2.0276e-07 prot_P78417 + pmet_HMR_7003 -> (1R)-hydroxy-(2R)-glutathionyl-1,2-dihydronaphthalene + H+ in the cytosol. (No9), encoded by GSTO1.
- 2.0276e-07 prot_Q03013 + pmet_HMR_7003 -> (1R)-hydroxy-(2R)-glutathionyl-1,2-dihydronaphthalene + H+ in the cytosol. (No10), encoded by GSTM4.
- 2.0276e-07 prot_O15217 + pmet_HMR_7003 -> (1R)-hydroxy-(2R)-glutathionyl-1,2-dihydronaphthalene + H+ in the cytosol. (No11), encoded by GSTA4.
- 2.0276e-07 prot_Q16772 + pmet_HMR_7003 -> (1R)-hydroxy-(2R)-glutathionyl-1,2-dihydronaphthalene + H+ in the cytosol. (No12), encoded by GSTA3.
- 2.0276e-07 prot_Q7RTV2 + pmet_HMR_7003 -> (1R)-hydroxy-(2R)-glutathionyl-1,2-dihydronaphthalene + H+ in the cytosol. (No13), encoded by GSTA5.
- 2.0276e-07 prot_Q9Y2Q3 + pmet_HMR_7003 -> (1R)-hydroxy-(2R)-glutathionyl-1,2-dihydronaphthalene + H+ in the cytosol. (No14), encoded by GSTK1.
- 2.0276e-07 prot_P28161 + pmet_HMR_7003 -> (1R)-hydroxy-(2R)-glutathionyl-1,2-dihydronaphthalene + H+ in the cytosol. (No15), encoded by GSTM2.
- 2.0276e-07 prot_P08263 + pmet_HMR_7003 -> (1R)-hydroxy-(2R)-glutathionyl-1,2-dihydronaphthalene + H+ in the cytosol. (No16), encoded by GSTA1.
- 2.0276e-07 prot_P09210 + pmet_HMR_7003 -> (1R)-hydroxy-(2R)-glutathionyl-1,2-dihydronaphthalene + H+ in the cytosol. (No17), encoded by GSTA2.
- (1S,2R)-naphthalene 1,2-oxide + GSH -> pmet_HMR_7013 in the cytosol. (arm), encoded by MGST1 or GSTO2 or GSTP1 or MGST2 or GSTT2 or GSTM1 or GSTM5 or GSTM3 or MGST3 or GSTO1 or GSTM4 or GSTA4 or GSTA3 or GSTA5 or GSTK1 or GSTM2 or GSTA1 or GSTA2.
- 2.0276e-07 prot_P10620 + pmet_HMR_7013 -> (1S)-hydroxy-(2S)-glutathionyl-1,2-dihydronaphthalene + H+ in the cytosol. (No1), encoded by MGST1.
- 2.0276e-07 prot_Q9H4Y5 + pmet_HMR_7013 -> (1S)-hydroxy-(2S)-glutathionyl-1,2-dihydronaphthalene + H+ in the cytosol. (No2), encoded by GSTO2.
- 2.0276e-07 prot_P09211 + pmet_HMR_7013 -> (1S)-hydroxy-(2S)-glutathionyl-1,2-dihydronaphthalene + H+ in the cytosol. (No3), encoded by GSTP1.
- 2.0276e-07 prot_Q99735 + pmet_HMR_7013 -> (1S)-hydroxy-(2S)-glutathionyl-1,2-dihydronaphthalene + H+ in the cytosol. (No4), encoded by MGST2.
- 2.0276e-07 prot_P09488 + pmet_HMR_7013 -> (1S)-hydroxy-(2S)-glutathionyl-1,2-dihydronaphthalene + H+ in the cytosol. (No5), encoded by GSTM1.
- 2.0276e-07 prot_P46439 + pmet_HMR_7013 -> (1S)-hydroxy-(2S)-glutathionyl-1,2-dihydronaphthalene + H+ in the cytosol. (No6), encoded by GSTM5.
- 2.0276e-07 prot_P21266 + pmet_HMR_7013 -> (1S)-hydroxy-(2S)-glutathionyl-1,2-dihydronaphthalene + H+ in the cytosol. (No7), encoded by GSTM3.
- 2.0276e-07 prot_O14880 + pmet_HMR_7013 -> (1S)-hydroxy-(2S)-glutathionyl-1,2-dihydronaphthalene + H+ in the cytosol. (No8), encoded by MGST3.
- 2.0276e-07 prot_P78417 + pmet_HMR_7013 -> (1S)-hydroxy-(2S)-glutathionyl-1,2-dihydronaphthalene + H+ in the cytosol. (No9), encoded by GSTO1.
- 2.0276e-07 prot_Q03013 + pmet_HMR_7013 -> (1S)-hydroxy-(2S)-glutathionyl-1,2-dihydronaphthalene + H+ in the cytosol. (No10), encoded by GSTM4.
- 2.0276e-07 prot_O15217 + pmet_HMR_7013 -> (1S)-hydroxy-(2S)-glutathionyl-1,2-dihydronaphthalene + H+ in the cytosol. (No11), encoded by GSTA4.
- 2.0276e-07 prot_Q16772 + pmet_HMR_7013 -> (1S)-hydroxy-(2S)-glutathionyl-1,2-dihydronaphthalene + H+ in the cytosol. (No12), encoded by GSTA3.
- 2.0276e-07 prot_Q7RTV2 + pmet_HMR_7013 -> (1S)-hydroxy-(2S)-glutathionyl-1,2-dihydronaphthalene + H+ in the cytosol. (No13), encoded by GSTA5.
- 2.0276e-07 prot_Q9Y2Q3 + pmet_HMR_7013 -> (1S)-hydroxy-(2S)-glutathionyl-1,2-dihydronaphthalene + H+ in the cytosol. (No14), encoded by GSTK1.
- 2.0276e-07 prot_P28161 + pmet_HMR_7013 -> (1S)-hydroxy-(2S)-glutathionyl-1,2-dihydronaphthalene + H+ in the cytosol. (No15), encoded by GSTM2.
- 2.0276e-07 prot_P08263 + pmet_HMR_7013 -> (1S)-hydroxy-(2S)-glutathionyl-1,2-dihydronaphthalene + H+ in the cytosol. (No16), encoded by GSTA1.
- 2.0276e-07 prot_P09210 + pmet_HMR_7013 -> (1S)-hydroxy-(2S)-glutathionyl-1,2-dihydronaphthalene + H+ in the cytosol. (No17), encoded by GSTA2.
- aflatoxin B1-exo-8,9-epoxide + GSH + H+ -> pmet_HMR_7022 in the cytosol. (arm), encoded by MGST1 or GSTO2 or GSTP1 or MGST2 or GSTT2 or GSTM1 or GSTM5 or GSTM3 or MGST3 or GSTO1 or GSTM4 or GSTA4 or GSTA3 or GSTA5 or GSTK1 or GSTM2 or GSTA1 or GSTA2.
- 2.0276e-07 prot_P10620 + pmet_HMR_7022 -> aflatoxin B1-exo-8,9-epoxide-GSH in the cytosol. (No1), encoded by MGST1.
- 2.0276e-07 prot_Q9H4Y5 + pmet_HMR_7022 -> aflatoxin B1-exo-8,9-epoxide-GSH in the cytosol. (No2), encoded by GSTO2.
- 2.0276e-07 prot_P09211 + pmet_HMR_7022 -> aflatoxin B1-exo-8,9-epoxide-GSH in the cytosol. (No3), encoded by GSTP1.
- 2.0276e-07 prot_Q99735 + pmet_HMR_7022 -> aflatoxin B1-exo-8,9-epoxide-GSH in the cytosol. (No4), encoded by MGST2.
- 2.0276e-07 prot_P09488 + pmet_HMR_7022 -> aflatoxin B1-exo-8,9-epoxide-GSH in the cytosol. (No5), encoded by GSTM1.
- 2.0276e-07 prot_P46439 + pmet_HMR_7022 -> aflatoxin B1-exo-8,9-epoxide-GSH in the cytosol. (No6), encoded by GSTM5.
- 2.0276e-07 prot_P21266 + pmet_HMR_7022 -> aflatoxin B1-exo-8,9-epoxide-GSH in the cytosol. (No7), encoded by GSTM3.
- 2.0276e-07 prot_O14880 + pmet_HMR_7022 -> aflatoxin B1-exo-8,9-epoxide-GSH in the cytosol. (No8), encoded by MGST3.
- 2.0276e-07 prot_P78417 + pmet_HMR_7022 -> aflatoxin B1-exo-8,9-epoxide-GSH in the cytosol. (No9), encoded by GSTO1.
- 2.0276e-07 prot_Q03013 + pmet_HMR_7022 -> aflatoxin B1-exo-8,9-epoxide-GSH in the cytosol. (No10), encoded by GSTM4.
- 2.0276e-07 prot_O15217 + pmet_HMR_7022 -> aflatoxin B1-exo-8,9-epoxide-GSH in the cytosol. (No11), encoded by GSTA4.
- 2.0276e-07 prot_Q16772 + pmet_HMR_7022 -> aflatoxin B1-exo-8,9-epoxide-GSH in the cytosol. (No12), encoded by GSTA3.
- 2.0276e-07 prot_Q7RTV2 + pmet_HMR_7022 -> aflatoxin B1-exo-8,9-epoxide-GSH in the cytosol. (No13), encoded by GSTA5.
- 2.0276e-07 prot_Q9Y2Q3 + pmet_HMR_7022 -> aflatoxin B1-exo-8,9-epoxide-GSH in the cytosol. (No14), encoded by GSTK1.
- 2.0276e-07 prot_P28161 + pmet_HMR_7022 -> aflatoxin B1-exo-8,9-epoxide-GSH in the cytosol. (No15), encoded by GSTM2.
- 2.0276e-07 prot_P08263 + pmet_HMR_7022 -> aflatoxin B1-exo-8,9-epoxide-GSH in the cytosol. (No16), encoded by GSTA1.
- 2.0276e-07 prot_P09210 + pmet_HMR_7022 -> aflatoxin B1-exo-8,9-epoxide-GSH in the cytosol. (No17), encoded by GSTA2.
- GSH + trichloroethene -> pmet_HMR_7029 in the cytosol. (arm), encoded by MGST1 or GSTO2 or GSTP1 or MGST2 or GSTT2 or GSTM1 or GSTM5 or GSTM3 or MGST3 or GSTO1 or GSTM4 or GSTA4 or GSTA3 or GSTA5 or GSTK1 or GSTM2 or GSTA1 or GSTA2.
- 2.0276e-07 prot_P10620 + pmet_HMR_7029 -> hydrochloride + S-(1,2-dichlorovinyl)glutathione in the cytosol. (No1), encoded by MGST1.
- 2.0276e-07 prot_Q9H4Y5 + pmet_HMR_7029 -> hydrochloride + S-(1,2-dichlorovinyl)glutathione in the cytosol. (No2), encoded by GSTO2.
- 2.0276e-07 prot_P09211 + pmet_HMR_7029 -> hydrochloride + S-(1,2-dichlorovinyl)glutathione in the cytosol. (No3), encoded by GSTP1.
- 2.0276e-07 prot_Q99735 + pmet_HMR_7029 -> hydrochloride + S-(1,2-dichlorovinyl)glutathione in the cytosol. (No4), encoded by MGST2.
- 2.0276e-07 prot_P09488 + pmet_HMR_7029 -> hydrochloride + S-(1,2-dichlorovinyl)glutathione in the cytosol. (No5), encoded by GSTM1.
- 2.0276e-07 prot_P46439 + pmet_HMR_7029 -> hydrochloride + S-(1,2-dichlorovinyl)glutathione in the cytosol. (No6), encoded by GSTM5.
- 2.0276e-07 prot_P21266 + pmet_HMR_7029 -> hydrochloride + S-(1,2-dichlorovinyl)glutathione in the cytosol. (No7), encoded by GSTM3.
- 2.0276e-07 prot_O14880 + pmet_HMR_7029 -> hydrochloride + S-(1,2-dichlorovinyl)glutathione in the cytosol. (No8), encoded by MGST3.
- 2.0276e-07 prot_P78417 + pmet_HMR_7029 -> hydrochloride + S-(1,2-dichlorovinyl)glutathione in the cytosol. (No9), encoded by GSTO1.
- 2.0276e-07 prot_Q03013 + pmet_HMR_7029 -> hydrochloride + S-(1,2-dichlorovinyl)glutathione in the cytosol. (No10), encoded by GSTM4.
- 2.0276e-07 prot_O15217 + pmet_HMR_7029 -> hydrochloride + S-(1,2-dichlorovinyl)glutathione in the cytosol. (No11), encoded by GSTA4.
- 2.0276e-07 prot_Q16772 + pmet_HMR_7029 -> hydrochloride + S-(1,2-dichlorovinyl)glutathione in the cytosol. (No12), encoded by GSTA3.
- 2.0276e-07 prot_Q7RTV2 + pmet_HMR_7029 -> hydrochloride + S-(1,2-dichlorovinyl)glutathione in the cytosol. (No13), encoded by GSTA5.
- 2.0276e-07 prot_Q9Y2Q3 + pmet_HMR_7029 -> hydrochloride + S-(1,2-dichlorovinyl)glutathione in the cytosol. (No14), encoded by GSTK1.
- 2.0276e-07 prot_P28161 + pmet_HMR_7029 -> hydrochloride + S-(1,2-dichlorovinyl)glutathione in the cytosol. (No15), encoded by GSTM2.
- 2.0276e-07 prot_P08263 + pmet_HMR_7029 -> hydrochloride + S-(1,2-dichlorovinyl)glutathione in the cytosol. (No16), encoded by GSTA1.
- 2.0276e-07 prot_P09210 + pmet_HMR_7029 -> hydrochloride + S-(1,2-dichlorovinyl)glutathione in the cytosol. (No17), encoded by GSTA2.
- bromobenzene-3,4-oxide + GSH + H+ -> pmet_HMR_7041 in the cytosol. (arm), encoded by MGST1 or GSTO2 or GSTP1 or MGST2 or GSTT2 or GSTM1 or GSTM5 or GSTM3 or MGST3 or GSTO1 or GSTM4 or GSTA4 or GSTA3 or GSTA5 or GSTK1 or GSTM2 or GSTA1 or GSTA2.
- 2.0276e-07 prot_P10620 + pmet_HMR_7041 -> 3,4-dihydro-3-hydroxy-4-S-glutathionyl bromobenzene in the cytosol. (No1), encoded by MGST1.
- 2.0276e-07 prot_Q9H4Y5 + pmet_HMR_7041 -> 3,4-dihydro-3-hydroxy-4-S-glutathionyl bromobenzene in the cytosol. (No2), encoded by GSTO2.
- 2.0276e-07 prot_P09211 + pmet_HMR_7041 -> 3,4-dihydro-3-hydroxy-4-S-glutathionyl bromobenzene in the cytosol. (No3), encoded by GSTP1.
- 2.0276e-07 prot_Q99735 + pmet_HMR_7041 -> 3,4-dihydro-3-hydroxy-4-S-glutathionyl bromobenzene in the cytosol. (No4), encoded by MGST2.
- 2.0276e-07 prot_P09488 + pmet_HMR_7041 -> 3,4-dihydro-3-hydroxy-4-S-glutathionyl bromobenzene in the cytosol. (No5), encoded by GSTM1.
- 2.0276e-07 prot_P46439 + pmet_HMR_7041 -> 3,4-dihydro-3-hydroxy-4-S-glutathionyl bromobenzene in the cytosol. (No6), encoded by GSTM5.
- 2.0276e-07 prot_P21266 + pmet_HMR_7041 -> 3,4-dihydro-3-hydroxy-4-S-glutathionyl bromobenzene in the cytosol. (No7), encoded by GSTM3.
- 2.0276e-07 prot_O14880 + pmet_HMR_7041 -> 3,4-dihydro-3-hydroxy-4-S-glutathionyl bromobenzene in the cytosol. (No8), encoded by MGST3.
- 2.0276e-07 prot_P78417 + pmet_HMR_7041 -> 3,4-dihydro-3-hydroxy-4-S-glutathionyl bromobenzene in the cytosol. (No9), encoded by GSTO1.
- 2.0276e-07 prot_Q03013 + pmet_HMR_7041 -> 3,4-dihydro-3-hydroxy-4-S-glutathionyl bromobenzene in the cytosol. (No10), encoded by GSTM4.
- 2.0276e-07 prot_O15217 + pmet_HMR_7041 -> 3,4-dihydro-3-hydroxy-4-S-glutathionyl bromobenzene in the cytosol. (No11), encoded by GSTA4.
- 2.0276e-07 prot_Q16772 + pmet_HMR_7041 -> 3,4-dihydro-3-hydroxy-4-S-glutathionyl bromobenzene in the cytosol. (No12), encoded by GSTA3.
- 2.0276e-07 prot_Q7RTV2 + pmet_HMR_7041 -> 3,4-dihydro-3-hydroxy-4-S-glutathionyl bromobenzene in the cytosol. (No13), encoded by GSTA5.
- 2.0276e-07 prot_Q9Y2Q3 + pmet_HMR_7041 -> 3,4-dihydro-3-hydroxy-4-S-glutathionyl bromobenzene in the cytosol. (No14), encoded by GSTK1.
- 2.0276e-07 prot_P28161 + pmet_HMR_7041 -> 3,4-dihydro-3-hydroxy-4-S-glutathionyl bromobenzene in the cytosol. (No15), encoded by GSTM2.
- 2.0276e-07 prot_P08263 + pmet_HMR_7041 -> 3,4-dihydro-3-hydroxy-4-S-glutathionyl bromobenzene in the cytosol. (No16), encoded by GSTA1.
- 2.0276e-07 prot_P09210 + pmet_HMR_7041 -> 3,4-dihydro-3-hydroxy-4-S-glutathionyl bromobenzene in the cytosol. (No17), encoded by GSTA2.
- bromobenzene-2,3-oxide + GSH + H+ -> pmet_HMR_7050 in the cytosol. (arm), encoded by MGST1 or GSTO2 or GSTP1 or MGST2 or GSTT2 or GSTM1 or GSTM5 or GSTM3 or MGST3 or GSTO1 or GSTM4 or GSTA4 or GSTA3 or GSTA5 or GSTK1 or GSTM2 or GSTA1 or GSTA2.
- 2.0276e-07 prot_P10620 + pmet_HMR_7050 -> 2,3-dihydro-2-S-glutathionyl-3-hydroxy bromobenzene in the cytosol. (No1), encoded by MGST1.
- 2.0276e-07 prot_Q9H4Y5 + pmet_HMR_7050 -> 2,3-dihydro-2-S-glutathionyl-3-hydroxy bromobenzene in the cytosol. (No2), encoded by GSTO2.
- 2.0276e-07 prot_P09211 + pmet_HMR_7050 -> 2,3-dihydro-2-S-glutathionyl-3-hydroxy bromobenzene in the cytosol. (No3), encoded by GSTP1.
- 2.0276e-07 prot_Q99735 + pmet_HMR_7050 -> 2,3-dihydro-2-S-glutathionyl-3-hydroxy bromobenzene in the cytosol. (No4), encoded by MGST2.
- 2.0276e-07 prot_P09488 + pmet_HMR_7050 -> 2,3-dihydro-2-S-glutathionyl-3-hydroxy bromobenzene in the cytosol. (No5), encoded by GSTM1.
- 2.0276e-07 prot_P46439 + pmet_HMR_7050 -> 2,3-dihydro-2-S-glutathionyl-3-hydroxy bromobenzene in the cytosol. (No6), encoded by GSTM5.
- 2.0276e-07 prot_P21266 + pmet_HMR_7050 -> 2,3-dihydro-2-S-glutathionyl-3-hydroxy bromobenzene in the cytosol. (No7), encoded by GSTM3.
- 2.0276e-07 prot_O14880 + pmet_HMR_7050 -> 2,3-dihydro-2-S-glutathionyl-3-hydroxy bromobenzene in the cytosol. (No8), encoded by MGST3.
- 2.0276e-07 prot_P78417 + pmet_HMR_7050 -> 2,3-dihydro-2-S-glutathionyl-3-hydroxy bromobenzene in the cytosol. (No9), encoded by GSTO1.
- 2.0276e-07 prot_Q03013 + pmet_HMR_7050 -> 2,3-dihydro-2-S-glutathionyl-3-hydroxy bromobenzene in the cytosol. (No10), encoded by GSTM4.
- 2.0276e-07 prot_O15217 + pmet_HMR_7050 -> 2,3-dihydro-2-S-glutathionyl-3-hydroxy bromobenzene in the cytosol. (No11), encoded by GSTA4.
- 2.0276e-07 prot_Q16772 + pmet_HMR_7050 -> 2,3-dihydro-2-S-glutathionyl-3-hydroxy bromobenzene in the cytosol. (No12), encoded by GSTA3.
- 2.0276e-07 prot_Q7RTV2 + pmet_HMR_7050 -> 2,3-dihydro-2-S-glutathionyl-3-hydroxy bromobenzene in the cytosol. (No13), encoded by GSTA5.
- 2.0276e-07 prot_Q9Y2Q3 + pmet_HMR_7050 -> 2,3-dihydro-2-S-glutathionyl-3-hydroxy bromobenzene in the cytosol. (No14), encoded by GSTK1.
- 2.0276e-07 prot_P28161 + pmet_HMR_7050 -> 2,3-dihydro-2-S-glutathionyl-3-hydroxy bromobenzene in the cytosol. (No15), encoded by GSTM2.
- 2.0276e-07 prot_P08263 + pmet_HMR_7050 -> 2,3-dihydro-2-S-glutathionyl-3-hydroxy bromobenzene in the cytosol. (No16), encoded by GSTA1.
- 2.0276e-07 prot_P09210 + pmet_HMR_7050 -> 2,3-dihydro-2-S-glutathionyl-3-hydroxy bromobenzene in the cytosol. (No17), encoded by GSTA2.
- 1-nitronaphthalene-5,6-oxide + GSH + H+ -> pmet_HMR_7079 in the cytosol. (arm), encoded by MGST1 or GSTO2 or GSTP1 or MGST2 or GSTT2 or GSTM1 or GSTM5 or GSTM3 or MGST3 or GSTO1 or GSTM4 or GSTA4 or GSTA3 or GSTA5 or GSTK1 or GSTM2 or GSTA1 or GSTA2.
- 2.0276e-07 prot_P10620 + pmet_HMR_7079 -> 1-nitro-5-hydroxy-6-glutathionyl-5,6-dihydronaphthalene in the cytosol. (No1), encoded by MGST1.
- 2.0276e-07 prot_Q9H4Y5 + pmet_HMR_7079 -> 1-nitro-5-hydroxy-6-glutathionyl-5,6-dihydronaphthalene in the cytosol. (No2), encoded by GSTO2.
- 2.0276e-07 prot_P09211 + pmet_HMR_7079 -> 1-nitro-5-hydroxy-6-glutathionyl-5,6-dihydronaphthalene in the cytosol. (No3), encoded by GSTP1.
- 2.0276e-07 prot_Q99735 + pmet_HMR_7079 -> 1-nitro-5-hydroxy-6-glutathionyl-5,6-dihydronaphthalene in the cytosol. (No4), encoded by MGST2.
- 2.0276e-07 prot_P09488 + pmet_HMR_7079 -> 1-nitro-5-hydroxy-6-glutathionyl-5,6-dihydronaphthalene in the cytosol. (No5), encoded by GSTM1.
- 2.0276e-07 prot_P46439 + pmet_HMR_7079 -> 1-nitro-5-hydroxy-6-glutathionyl-5,6-dihydronaphthalene in the cytosol. (No6), encoded by GSTM5.
- 2.0276e-07 prot_P21266 + pmet_HMR_7079 -> 1-nitro-5-hydroxy-6-glutathionyl-5,6-dihydronaphthalene in the cytosol. (No7), encoded by GSTM3.
- 2.0276e-07 prot_O14880 + pmet_HMR_7079 -> 1-nitro-5-hydroxy-6-glutathionyl-5,6-dihydronaphthalene in the cytosol. (No8), encoded by MGST3.
- 2.0276e-07 prot_P78417 + pmet_HMR_7079 -> 1-nitro-5-hydroxy-6-glutathionyl-5,6-dihydronaphthalene in the cytosol. (No9), encoded by GSTO1.
- 2.0276e-07 prot_Q03013 + pmet_HMR_7079 -> 1-nitro-5-hydroxy-6-glutathionyl-5,6-dihydronaphthalene in the cytosol. (No10), encoded by GSTM4.
- 2.0276e-07 prot_O15217 + pmet_HMR_7079 -> 1-nitro-5-hydroxy-6-glutathionyl-5,6-dihydronaphthalene in the cytosol. (No11), encoded by GSTA4.
- 2.0276e-07 prot_Q16772 + pmet_HMR_7079 -> 1-nitro-5-hydroxy-6-glutathionyl-5,6-dihydronaphthalene in the cytosol. (No12), encoded by GSTA3.
- 2.0276e-07 prot_Q7RTV2 + pmet_HMR_7079 -> 1-nitro-5-hydroxy-6-glutathionyl-5,6-dihydronaphthalene in the cytosol. (No13), encoded by GSTA5.
- 2.0276e-07 prot_Q9Y2Q3 + pmet_HMR_7079 -> 1-nitro-5-hydroxy-6-glutathionyl-5,6-dihydronaphthalene in the cytosol. (No14), encoded by GSTK1.
- 2.0276e-07 prot_P28161 + pmet_HMR_7079 -> 1-nitro-5-hydroxy-6-glutathionyl-5,6-dihydronaphthalene in the cytosol. (No15), encoded by GSTM2.
- 2.0276e-07 prot_P08263 + pmet_HMR_7079 -> 1-nitro-5-hydroxy-6-glutathionyl-5,6-dihydronaphthalene in the cytosol. (No16), encoded by GSTA1.
- 2.0276e-07 prot_P09210 + pmet_HMR_7079 -> 1-nitro-5-hydroxy-6-glutathionyl-5,6-dihydronaphthalene in the cytosol. (No17), encoded by GSTA2.
- 1-nitronaphthalene-5,6-oxide + GSH + H+ -> pmet_HMR_7080 in the cytosol. (arm), encoded by MGST1 or GSTO2 or GSTP1 or MGST2 or GSTT2 or GSTM1 or GSTM5 or GSTM3 or MGST3 or GSTO1 or GSTM4 or GSTA4 or GSTA3 or GSTA5 or GSTK1 or GSTM2 or GSTA1 or GSTA2.
- 2.0276e-07 prot_P10620 + pmet_HMR_7080 -> 1-nitro-5-glutathionyl-6-hydroxy-5,6-dihydronaphthalene in the cytosol. (No1), encoded by MGST1.
- 2.0276e-07 prot_Q9H4Y5 + pmet_HMR_7080 -> 1-nitro-5-glutathionyl-6-hydroxy-5,6-dihydronaphthalene in the cytosol. (No2), encoded by GSTO2.
- 2.0276e-07 prot_P09211 + pmet_HMR_7080 -> 1-nitro-5-glutathionyl-6-hydroxy-5,6-dihydronaphthalene in the cytosol. (No3), encoded by GSTP1.
- 2.0276e-07 prot_Q99735 + pmet_HMR_7080 -> 1-nitro-5-glutathionyl-6-hydroxy-5,6-dihydronaphthalene in the cytosol. (No4), encoded by MGST2.
- 2.0276e-07 prot_P09488 + pmet_HMR_7080 -> 1-nitro-5-glutathionyl-6-hydroxy-5,6-dihydronaphthalene in the cytosol. (No5), encoded by GSTM1.
- 2.0276e-07 prot_P46439 + pmet_HMR_7080 -> 1-nitro-5-glutathionyl-6-hydroxy-5,6-dihydronaphthalene in the cytosol. (No6), encoded by GSTM5.
- 2.0276e-07 prot_P21266 + pmet_HMR_7080 -> 1-nitro-5-glutathionyl-6-hydroxy-5,6-dihydronaphthalene in the cytosol. (No7), encoded by GSTM3.
- 2.0276e-07 prot_O14880 + pmet_HMR_7080 -> 1-nitro-5-glutathionyl-6-hydroxy-5,6-dihydronaphthalene in the cytosol. (No8), encoded by MGST3.
- 2.0276e-07 prot_P78417 + pmet_HMR_7080 -> 1-nitro-5-glutathionyl-6-hydroxy-5,6-dihydronaphthalene in the cytosol. (No9), encoded by GSTO1.
- 2.0276e-07 prot_Q03013 + pmet_HMR_7080 -> 1-nitro-5-glutathionyl-6-hydroxy-5,6-dihydronaphthalene in the cytosol. (No10), encoded by GSTM4.
- 2.0276e-07 prot_O15217 + pmet_HMR_7080 -> 1-nitro-5-glutathionyl-6-hydroxy-5,6-dihydronaphthalene in the cytosol. (No11), encoded by GSTA4.
- 2.0276e-07 prot_Q16772 + pmet_HMR_7080 -> 1-nitro-5-glutathionyl-6-hydroxy-5,6-dihydronaphthalene in the cytosol. (No12), encoded by GSTA3.